EMBL GEMs Novosphingobium resinovorum SA1: Cysteine Metabolism
Organism: Novosphingobium resinovorum SA1
13 reactions and 21 genes.
The model file names no subsystems; reactions are grouped by the subsystem or pathway that their identifiers have in BiGG, VMH, KEGG or MetaCyc, so a group may be only a fragment of its pathway.

1. Alanyl aminopeptidase (cys-gly), EC 3.4.13.18
   Cys-Gly + H2O => L-Cysteine + Glycine  (cytosol)
   Genes: BES08_RS04560 or BES08_RS05535 or BES08_RS11470 or pepN or BES08_RS16425

2. Cysteine synthase  Thiosulfate, EC 2.5.1.47, 2.5.1.49, 4.2.99.8
   O-Acetyl-L-serine + Reduced thioredoxin + Thiosulfate <=> Acetate + L-Cysteine + H+ + Sulfite + Oxidized thioredoxin  (cytosol)
   Genes: cysK

3. Cysteine Desulfhydrase, EC 4.4.1.8
   L-Cysteine + H2O => Hydrogen sulfide + Ammonium + Pyruvate  (cytosol)
   Genes: WP_036527840.1

4. Cysteine synthase, EC 2.5.1.65
   O-Acetyl-L-serine + Hydrogen sulfide => Acetate + L-Cysteine + H+  (cytosol)
   Genes: cysK or BES08_RS09805

5. Cysteine desulfurase
   L-Cysteine => L-Alanine + Sulfur  (cytosol)
   Genes: BES08_RS04560

6. Cysteine synthase, EC 2.5.1.47, 2.5.1.65
   O-Acetyl-L-serine + Hydrogen sulfide => Acetate + L-Cysteine  (cytosol)
   Genes: cysK

7. Sulfate adenyltransferase, EC 2.7.7.4
   ATP + GTP + H2O + Sulfate => Adenosine 5'-phosphosulfate + GDP + Phosphate + Diphosphate  (cytosol)
   Genes: tuf or (BES08_RS15440 and cysD)

8. Adenylyl-sulfate kinase, EC 2.7.1.25
   Adenosine 5'-phosphosulfate + ATP => ADP + H+ + 3'-Phosphoadenylyl sulfate  (cytosol)
   Genes: BES08_RS11940

9. Phosphoadenylyl-sulfate reductase (thioredoxin), EC 1.8.4.8
   3'-Phosphoadenylyl sulfate + Reduced thioredoxin => 2 H+ + Adenosine 3',5'-bisphosphate + Sulfite + Oxidized thioredoxin  (cytosol)
   Genes: BES08_RS00825 or trxA

10. 3',5'-bisphosphate nucleotidase, EC 3.1.3.7
   H2O + Adenosine 3',5'-bisphosphate => AMP + Phosphate  (cytosol)
   Genes: BES08_RS04940 or surE or BES08_RS13400

11. Phosphoadenylyl-sulfate reductase (glutaredoxin), EC 1.8.4.8
   Glutaredoxin (reduced) + 3'-Phosphoadenylyl sulfate => Glutaredoxin (oxidized) + 2 H+ + Adenosine 3',5'-bisphosphate + Sulfite  (cytosol)
   Genes: grxD or grxC

12. Serine O-acetyltransferase, EC 2.3.1.30
   Acetyl-CoA + L-Serine <=> O-Acetyl-L-serine + CoA  (cytosol)
   Genes: epsC or epsC

13. O-acetyl-L-serine sulfhydrylase, EC 2.5.1.47
   O-Acetyl-L-serine + Thiosulfate => Acetate + S-Sulfo-L-cysteine  (cytosol)
   Genes: cysK or fliI

Genes: BES08_RS11940, cysK, BES08_RS04560, BES08_RS05535, BES08_RS11470, pepN, BES08_RS16425, BES08_RS04940, surE, BES08_RS13400, WP_036527840.1, BES08_RS09805, BES08_RS00825, trxA, grxD, grxC, tuf, BES08_RS15440, cysD, epsC, fliI